Entner-Doudoroff pathway in Halotia branconii CENA392

Genome GCF_029953635.1 (Cyanobacteriota); 1 of 1 orthologous groups present.

- Eda, 2-keto-3-deoxy-6-phosphogluconate aldolase (COG0800; EC 4.1.2.14): QI031_RS11480 (WP_281485287.1, 210 aa)
  2-dehydro-3-deoxy-6-phospho-D-gluconate = D-glyceraldehyde 3-phosphate + pyruvate
